Organism: Sinomonas atrocyanea. Proteins placed by automatic annotation (unreviewed entries).

Sub-pathway: FMN from riboflavin (ATP route)
Step 1 of 1: riboflavin kinase (EC 2.7.1.26); FAD synthase (EC 2.7.7.2). Genes: SA2016_1660 (A0A126ZZN3)
  riboflavin + ATP = FMN + ADP + H(+) [RHEA:14357]
  FMN + ATP + H(+) = FAD + diphosphate [RHEA:17237]

Pathway: FMN biosynthesis (cofactor biosynthesis) in Sinomonas atrocyanea.
